Involvement of δ-secretase in neurodegenerative diseases
Organism: Bos taurus. WikiPathways WP5372.
This pathway was inferred from Homo sapiens pathway WP5372.gpml (WP5372_r129533) with a 83.0% conversion rate.
Classified as: amyotrophic lateral sclerosis pathway; Parkinson's disease; amyotrophic lateral sclerosis; neurodegenerative disease; Alzheimer's disease; Alzheimer's disease pathway; neurodegenerative pathway; frontotemporal dementia; Parkinson's disease pathway; neuron

Mammalian asparagine endopeptidase, also known as δ-secretase, is a key player in a number of neurodegenerative illnesses, including Alzheimer's, Parkinson's or ALS. The enzyme can get activated in the aging brain and starts to cleave amyloid precursor protein (APP) and promotes the production of amyloid-β (Aβ). δ-secretase also breaks down tau, alpha-synuclein, SET, and TAR DNA-binding protein 43, generating neurotoxic fragments and impairing their physiological processes. Each fragment has either been identified in patient samples with the relevant disease or has undergone testing to determine whether it can cause the disease pathology.
This pathway is based on Figure 1 from the paper:"δ-secretase in neurodegenerative diseases: mechanisms, regulators and therapeutic opportunities. Published by Zhang Z, Tian Y, Ye K.

Interactions (the order is not curated; it follows the arrows of the diagram):
1. Dopamine => DOPAL (catalysed by MAOB)
2. DOPAL stimulates LGMN
3. LGMN modifies LGMN {P} (catalysed by (AKT1 {P}, AKT2 {P}, AKT3 {P}), SRPK2)
4. SRPK2 cleaves SRPK2 fragment (catalysed by LGMN)
5. SNCA cleaves α-synuclein (1-103) fragment (catalysed by LGMN)
6. α-synuclein (1-103) fragment -> Parkinson's disease
7. α-synuclein (1-103) fragment binds MAOB
8. α-synuclein (1-103) fragment -| NTRK2
9. NTRK2 -| CEBPB [nucleus]
10. CEBPB [nucleus] binds LGMN [nucleus]
11. LGMN [nucleus] drives transcription or translation of LGMN
12. LGMN cleaves LGMN (Self-cleavage)
13. SET cleaves SET fragment (catalysed by LGMN)
14. TARDBP cleaves TDP-43 fragment (catalysed by LGMN)
15. TDP-43 fragment -> (Frontotemporal dementia, Amyotrophic lateral sclerosis)
16. (AKT2, AKT3, AKT1) modifies (AKT1 {P}, AKT2 {P}, AKT3 {P}) (catalysed by NTRK2)
17. BDNF binds NTRK2
18. PPP2CB modifies PPP2CB {A} (inhibited by SET fragment)
19. APP => Amyloid-beta (catalysed by LGMN)
20. Amyloid-beta stimulates LGMN [nucleus]
21. Amyloid-beta -> Alzheimer's disease
22. MAPT {P} modifies MAPT (inhibited by SET fragment)
23. MAPT modifies MAPT {P} (inhibited by PPP2CB {A})
24. MAPT cleaves Tau (1-368) fragment (catalysed by LGMN)
25. Tau (1-368) fragment -| NTRK2
26. Tau (1-368) fragment binds STAT1 [nucleus]
27. Tau (1-368) fragment -> Alzheimer's disease
28. STAT1 [nucleus] stimulates BACE1 [nucleus]
29. BACE1 [nucleus] stimulates Amyloid-beta

Genes and proteins (17): AKT2, LGMN, MAPT, APP, PPP2CB, STAT1, NTRK2, BDNF, BACE1, SET, AKT3, CEBPB, TARDBP, MAOB, SNCA, SRPK2, AKT1

Metabolites: Amyloid-beta, Dopamine, DOPAL

Diagram labels: More prone to aggregation -> neurotoxic effect; Aggregation; Phosphorylated by SRPK2: promote enzymatic activity; Phosphorylated by AKT: inhibit enzymatic activation; Cleaved SRPK2 increases nuclear translocation and kinase activity -> promoting tau aggregation; Blocked TrkB -> increased delta-secretase expression, fragmentation of APP and tau, blockage of neuronal signals -> neuronal cell death; TDP-43: aggregation in inclusion bodies; SET fragment: hyperphosphorylation -> tau aggregation via PP2A inhibition; Tau (1-368) fragment: more prone to phosphorylation; Amyloid-beta promotes δ-secretase expression
Notes on components:
- LGMN: Precursor of δ-secretase
- LGMN: Activation by self-cleavage
- LGMN {P}: Phosphorylated
- MAPT {P}: Phosphorylated
- CEBPB: Only a part of the protein (less amino acids)
- AKT1 {P}: Phosphorylated
- AKT2 {P}: Phosphorylated
- AKT3 {P}: Phosphorylated
References:
- Zhang Z et al. (2020) δ-secretase in neurodegenerative diseases: mechanisms, regulators and therapeutic opportunities. Transl Neurodegener. PMID 31911834
- Liu C et al. (2013) How it all started: tau and protein phosphatase 2A. J Alzheimers Dis. PMID 23948891